# Cell cycle organisation > DNA replication > elongation > DNA polymerase alpha complex

Organism: Lupinus albus
Source: MapMan bin assignment (PLAZA 5.0)

Cell cycle organisation > DNA replication > elongation > DNA polymerase alpha complex > catalytic component POLA1 (1):
- Lalb_Chr09g0323231

Cell cycle organisation > DNA replication > elongation > DNA polymerase alpha complex > replication fork tethering component POLA2 (1):
- Lalb_Chr04g0262801

Cell cycle organisation > DNA replication > elongation > DNA polymerase alpha complex > primase component POLA3 (1):
- Lalb_Chr07g0187001

Cell cycle organisation > DNA replication > elongation > DNA polymerase alpha complex > primase component POLA4 (1):
- Lalb_Chr16g0376971

Identifier: 13.2.3.1
Parent bin: Cell cycle organisation > DNA replication > elongation
Child terms with annotated genes: Cell cycle organisation > DNA replication > elongation > DNA polymerase alpha complex > catalytic component POLA1 (1); Cell cycle organisation > DNA replication > elongation > DNA polymerase alpha complex > replication fork tethering component POLA2 (1); Cell cycle organisation > DNA replication > elongation > DNA polymerase alpha complex > primase component POLA3 (1); Cell cycle organisation > DNA replication > elongation > DNA polymerase alpha complex > primase component POLA4 (1)
